Organism: Deferribacter desulfuricans SSM1. Proteins placed by automatic annotation (unreviewed entries).

Sub-pathway: menaquinol from 1,4-dihydroxy-2-naphthoate
Step 2 of 2: demethylmenaquinone methyltransferase (EC 2.1.1.163). Genes: menG (DEFDS_1643, D3P8Q9)
  a 2-demethylmenaquinol + S-adenosyl-L-methionine = a menaquinol + S-adenosyl-L-homocysteine + H(+) [RHEA:42640]

Not placed at a step:
Member: aminodeoxyfutalosine synthase (EC 2.5.1.120). Genes: mqnE (DEFDS_1711, D3P8X7)
  3-[(1-carboxyvinyl)-oxy]benzoate + S-adenosyl-L-methionine + H2O = 6-amino-6-deoxyfutalosine + hydrogencarbonate + L-methionine + H(+) [RHEA:33075]
Member: cyclic dehypoxanthinyl futalosine synthase (EC 1.21.98.1). Genes: mqnC (DEFDS_0011, D3PAA0)
  dehypoxanthine futalosine + S-adenosyl-L-methionine = cyclic dehypoxanthinylfutalosinate + 5'-deoxyadenosine + L-methionine + H(+) [RHEA:33083]
Member: 5,8-dihydroxy-2-naphthoate synthase (EC 4.1.99.29). Genes: mqnD (DEFDS_1123, D3PDB9)
  cyclic dehypoxanthinylfutalosinate = 1,4-dihydroxy-6-naphthoate + dihydroxyacetone [RHEA:33087]
Member: chorismate dehydratase (EC 4.2.1.151). Genes: mqnA (DEFDS_1279, D3PDS3)
  chorismate = 3-[(1-carboxyvinyl)-oxy]benzoate + H2O [RHEA:40051]

Pathway: menaquinone biosynthesis (quinol/quinone metabolism) in Deferribacter desulfuricans SSM1.
